A KEGG organism pathway
Organism: Pseudonocardia alni (Prokaryotes > Bacteria > Actinomycetota > Pseudonocardia)
Derived from the reference map by orthology, which does not show that the pathway is active here.
Only part of this genome's gene assignments is listed here.

[Genes]
- PaSha_14815: CoA transferase [K01796; EC 5.1.99.4]
- PaSha_25290: AMP-binding protein [K01897; EC 6.2.1.3]
- nudC (PaSha_05660): NAD+ diphosphatase [K03426; EC 3.6.1.22]
- PaSha_08470: superoxide dismutase [K04565; EC 1.15.1.1]

The pathway described above: Peroxisome - Pseudonocardia alni
KEGG pathway palq04146
Class: Cellular Processes > Transport and catabolism
